A KEGG organism pathway
Organism: Polynucleobacter ibericus (Prokaryotes > Bacteria > Betaproteobacteria > Polynucleobacter)
Derived from the reference map by orthology, which does not show that the pathway is active here.

[Genes]
hfq (AOC20_03375): RNA chaperone Hfq [K03666]
AOC20_00815: anthranilate synthase component I [K01657; EC 4.1.3.27]
AOC20_00810: aminodeoxychorismate/anthranilate synthase component II [K01658; EC 4.1.3.27]
AOC20_08235: 3-deoxy-7-phosphoheptulonate synthase [K01626; EC 2.5.1.54]
AOC20_00040: ABC transporter substrate-binding protein [K01999]
AOC20_01875: ABC transporter substrate-binding protein [K01999]
AOC20_08005: branched-chain amino acid ABC transporter substrate-binding protein [K01999]
AOC20_00045: branched-chain amino acid ABC transporter permease [K01997]
AOC20_01880: branched-chain amino acid ABC transporter permease [K01997]
AOC20_08000: branched-chain amino acid ABC transporter permease [K01997]
AOC20_00050: branched-chain amino acid ABC transporter permease [K01998]
AOC20_01885: branched-chain amino acid ABC transporter ATP-binding protein/permease [K01995]
AOC20_07995: ABC transporter ATP-binding protein [K01998]
AOC20_00030: ABC transporter ATP-binding protein [K01995]
AOC20_07990: ABC transporter ATP-binding protein [K01995]
AOC20_00035: ABC transporter ATP-binding protein [K01996]
AOC20_01890: ABC transporter ATP-binding protein [K01996]
AOC20_07985: ABC transporter ATP-binding protein [K01996]
AOC20_04375: AMP-binding protein [K01897; EC 6.2.1.3]
ribD (AOC20_01430): bifunctional diaminohydroxyphosphoribosylaminopyrimidine deaminase/5-amino-6-(5-phosphoribosylamino)uracil reductase RibD [K11752; EC 3.5.4.26, 1.1.1.193]
AOC20_06885: efflux transporter outer membrane subunit [K18139]
yidC (AOC20_09685): membrane protein insertase YidC [K03217]
secE (AOC20_00240): preprotein translocase subunit SecE [K03073]
secG (AOC20_05135): preprotein translocase subunit SecG [K03075]
secY (AOC20_00405): preprotein translocase subunit SecY [K03076]
yajC (AOC20_08290): preprotein translocase subunit YajC [K03210]
secA (AOC20_00960): preprotein translocase subunit SecA [K03070; EC 7.4.2.8]
ftsY (AOC20_08935): signal recognition particle-docking protein FtsY [K03110]
secB (AOC20_09020): protein-export chaperone SecB [K03071]
ffh (AOC20_01080): signal recognition particle protein [K03106; EC 3.6.5.4]

This pathway is Quorum sensing - Polynucleobacter ibericus.
KEGG pathway piu02024
Class: Cellular Processes > Cellular community - prokaryotes
